Organism: Halobacterium jilantaiense. Proteins placed by automatic annotation (unreviewed entries).

Sub-pathway: menaquinol from 1,4-dihydroxy-2-naphthoate
Step 1 of 2: 1,4-dihydroxy-2-naphthoate polyprenyltransferase (EC 2.5.1.74). Genes: menA (SAMN04487945_0322, A0A1I0MRS8)
  an all-trans-polyprenyl diphosphate + 1,4-dihydroxy-2-naphthoate + H(+) = a 2-demethylmenaquinol + CO2 + diphosphate [RHEA:26478]

Not placed at a step:
Member: o-succinylbenzoate synthase (EC 4.2.1.113). Genes: menC (SAMN04487945_0323, A0A1I0MRZ3)
  (1R,6R)-6-hydroxy-2-succinyl-cyclohexa-2,4-diene-1-carboxylate = 2-succinylbenzoate + H2O [RHEA:10196]
Member: 2-succinyl-5-enolpyruvyl-6-hydroxy-3-cyclohexene-1-carboxylic-acid synthase (EC 2.2.1.9). Genes: menD (SAMN04487945_0316, A0A1I0MSD9)
  isochorismate + 2-oxoglutarate + H(+) = 5-enolpyruvoyl-6-hydroxy-2-succinyl-cyclohex-3-ene-1-carboxylate + CO2 [RHEA:25593]
Member: 1,4-dihydroxy-2-naphthoyl-CoA synthase (EC 4.1.3.36). Genes: menB (SAMN04487945_0318, A0A1I0MT05)
  2-succinylbenzoyl-CoA + H(+) = 1,4-dihydroxy-2-naphthoyl-CoA + H2O [RHEA:26562]
Other members. Genes: SAMN04487945_0297 (A0A1I0MSV0)

Pathway: menaquinone biosynthesis (quinol/quinone metabolism) in Halobacterium jilantaiense.
